Protein homeostasis > proteolysis > protease inhibitor activities
Aquilegia oxysepala, MapMan bin assignment (PLAZA 5.0)

Identifier: 19.4.6
Parent bin: Protein homeostasis > proteolysis
Child terms with annotated genes: Protein homeostasis > proteolysis > protease inhibitor activities > Serpin protease inhibitor (14); Protein homeostasis > proteolysis > protease inhibitor activities > Kunitz protease inhibitor (4); Protein homeostasis > proteolysis > protease inhibitor activities > Bowman-Birk protease inhibitor (1); Protein homeostasis > proteolysis > protease inhibitor activities > PR6 protease inhibitor (3); Protein homeostasis > proteolysis > protease inhibitor activities > Cystatin protease inhibitor (6)

Protein homeostasis > proteolysis > protease inhibitor activities > Serpin protease inhibitor (14):
Aqoxy4G02786, Aqoxy1G01876, Aqoxy3G00502, Aqoxy2G00959, Aqoxy6G00882, Aqoxy6G02738, Aqoxy6G00896, Aqoxy6G02737, Aqoxy4G02774, Aqoxy4G02776, Aqoxy4G02777, Aqoxy6G00883, Aqoxy3G00503, Aqoxy5G02892

Protein homeostasis > proteolysis > protease inhibitor activities > Kunitz protease inhibitor (4):
Aqoxy6G01729 Aqoxy6G01730 Aqoxy1G02937 Aqoxy3G04312

Protein homeostasis > proteolysis > protease inhibitor activities > Bowman-Birk protease inhibitor (1):
Aqoxy3G03410

Protein homeostasis > proteolysis > protease inhibitor activities > PR6 protease inhibitor (3):
Aqoxy1G00874, Aqoxy117s001, Aqoxy3G01749

Protein homeostasis > proteolysis > protease inhibitor activities > Cystatin protease inhibitor (6):
Aqoxy1G04040, Aqoxy2G02691, Aqoxy1G00058, Aqoxy6G02150, Aqoxy1G04038, Aqoxy1G04041
